L-phenylalanine degradation in Burkholderia mayonis

Class: Amino-acid degradation. Proteins placed by automatic annotation (unreviewed entries).

Sub-pathway: acetoacetate and fumarate from L-phenylalanine
Step 1 of 6: phenylalanine 4-monooxygenase (EC 1.14.16.1). Genes: WS70_00440 (A0A1B4F9X7)
  (6R)-L-erythro-5,6,7,8-tetrahydrobiopterin + L-phenylalanine + O2 = (4aS,6R)-4a-hydroxy-L-erythro-5,6,7,8-tetrahydrobiopterin + L-tyrosine [RHEA:20273]
Step 4 of 6: homogentisate 1,2-dioxygenase (EC 1.13.11.5). Genes: hmgA (WS70_13970, A0A1B4FGM4)
  homogentisate + O2 = 4-maleylacetoacetate + H(+) [RHEA:15449]

Not placed at a step:
Other members. Genes: WS70_13965 (A0A1B4FGG8)
